# Tyrosine metabolism - Proteiniborus sp. MB09-C3
KEGG pathway prom00350
Organism: Proteiniborus sp. MB09-C3 (Prokaryotes > Bacteria > Clostridia > Proteiniborus)
Derived from the reference map by orthology, which does not show that the pathway is active here.
Only part of this genome's gene assignments is listed here.
Class: Metabolism > Amino acid metabolism

Reactions:
- L-Tyrosine <=> 3-(4-Hydroxyphenyl)pyruvate. L-Tyrosine + 2-Oxoglutarate <=> 3-(4-Hydroxyphenyl)pyruvate + L-Glutamate (R00734, EC 2.6.1.1, 2.6.1.9). Catalysed by aspartate aminotransferase: QO263_12250; histidinol-phosphate aminotransferase: hisC (QO263_05175).
- L-Tyrosine <=> Phenol. L-Tyrosine + H2O <=> Phenol + Pyruvate + Ammonia (R00728, EC 4.1.99.2). Catalysed by tyrosine phenol-lyase: QO263_16355.
